Proteasomal Pup-dependent pathway in Pseudokineococcus lusitanus

Class: Protein degradation. Proteins placed by automatic annotation (unreviewed entries).

Other members. Genes: prcA (EDC03_0118, A0A3N1HSL1), pafA (EDC03_0119, A0A3N1HSM1), prcB (EDC03_0117, A0A3N1HSM3), pup (EDC03_0116, A0A3N1HSZ4)
